Pathway: Citrate cycle (TCA cycle) - Merops nubicus (carmine bee-eater)
KEGG pathway mnb00020
Organism: Merops nubicus (carmine bee-eater) (Eukaryotes > Animals > Birds > other Telluraves)
The steps and any description are KEGG's general ones. This genome's genes are matched to them by orthology.
Class: Metabolism > Carbohydrate metabolism

Pyruvate oxidation, pyruvate => acetyl-CoA (module M00307, complete in this genome)
1) Pyruvate + Thiamin diphosphate => 2-(alpha-Hydroxyethyl)thiamine diphosphate. Pyruvate + Thiamin diphosphate <=> 2-(alpha-Hydroxyethyl)thiamine diphosphate + CO2 (R00014, EC 1.2.4.1). Catalysed by pyruvate dehydrogenase E1 component subunit alpha: PDHA1 (103778037); pyruvate dehydrogenase E1 component subunit beta: PDHB (103770768).
2) 2-(alpha-Hydroxyethyl)thiamine diphosphate + Enzyme N6-(lipoyl)lysine <=> [Dihydrolipoyllysine-residue acetyltransferase] S-acetyldihydrolipoyllysine + Thiamin diphosphate (R03270, EC 1.2.4.1). Catalysed by pyruvate dehydrogenase E1 component subunit alpha: PDHA1; pyruvate dehydrogenase E1 component subunit beta: PDHB.
3) [Dihydrolipoyllysine-residue acetyltransferase] S-acetyldihydrolipoyllysine <=> Acetyl-CoA + Enzyme N6-(dihydrolipoyl)lysine. Acetyl-CoA + Enzyme N6-(dihydrolipoyl)lysine <=> CoA + [Dihydrolipoyllysine-residue acetyltransferase] S-acetyldihydrolipoyllysine (R02569, EC 2.3.1.12). Catalysed by pyruvate dehydrogenase E2 component (dihydrolipoyllysine-residue acetyltransferase): DLAT (103781970).
* Alternative to steps 1-3: Pyruvate => Acetyl-CoA. Pyruvate + CoA + NAD+ <=> Acetyl-CoA + CO2 + NADH + H+ (R00209, EC 1.2.1.104). Catalysed by pyruvate dehydrogenase E1 component subunit alpha: PDHA1; pyruvate dehydrogenase E1 component subunit beta: PDHB; dihydrolipoyl dehydrogenase: DLD (103774457); pyruvate dehydrogenase E2 component (dihydrolipoyllysine-residue acetyltransferase): DLAT.
4) Enzyme N6-(dihydrolipoyl)lysine <=> Enzyme N6-(lipoyl)lysine. Enzyme N6-(dihydrolipoyl)lysine + NAD+ <=> Enzyme N6-(lipoyl)lysine + NADH + H+ (R07618, EC 1.8.1.4). Catalysed by dihydrolipoyl dehydrogenase: DLD.

Citrate cycle (TCA cycle, Krebs cycle) (module M00009, partly present)
1) Acetyl-CoA + Oxaloacetate <=> Citrate. Reaction R00351. No gene is listed for this step.
2) Citrate <=> Isocitrate. Citrate <=> cis-Aconitate + H2O (R01325, EC 4.2.1.3). Catalysed by aconitate hydratase: ACO2 (103772071), ACO1 (103773505). Then: Isocitrate <=> cis-Aconitate + H2O (R01900, EC 4.2.1.3). Catalysed by aconitate hydratase: ACO2, ACO1. Alternatively: Citrate <=> Isocitrate (R01324, EC 4.2.1.3). Catalysed by aconitate hydratase: ACO2, ACO1.
3) Isocitrate => 2-Oxoglutarate. Isocitrate + NADP+ <=> Oxalosuccinate + NADPH + H+ (R01899, EC 1.1.1.42). Catalysed by isocitrate dehydrogenase: IDH1 (103781988). Then: Oxalosuccinate <=> 2-Oxoglutarate + CO2 (R00268, EC 1.1.1.42). Catalysed by isocitrate dehydrogenase: IDH1. Alternatively: Isocitrate + NADP+ <=> 2-Oxoglutarate + CO2 + NADPH + H+ (R00267, EC 1.1.1.42). Catalysed by isocitrate dehydrogenase: IDH1. Alternatively: Isocitrate + NAD+ <=> 2-Oxoglutarate + CO2 + NADH + H+ (R00709, EC 1.1.1.41). Catalysed by isocitrate dehydrogenase (NAD+): IDH3A (103781421).
4) 2-Oxoglutarate + Enzyme N6-(lipoyl)lysine => [Dihydrolipoyllysine-residue succinyltransferase] S-succinyldihydrolipoyllysine. 2-Oxoglutarate + Thiamin diphosphate <=> 3-Carboxy-1-hydroxypropyl-ThPP + CO2 (R00621, EC 1.2.4.2). Catalysed by 2-oxoglutarate dehydrogenase E1 component: OGDHL (103779893), 103780514. Then: 3-Carboxy-1-hydroxypropyl-ThPP + Enzyme N6-(lipoyl)lysine <=> [Dihydrolipoyllysine-residue succinyltransferase] S-succinyldihydrolipoyllysine + Thiamin diphosphate (R03316, EC 1.2.4.2). Catalysed by 2-oxoglutarate dehydrogenase E1 component: OGDHL, 103780514. Alternatively: 2-Oxoglutarate + Enzyme N6-(lipoyl)lysine <=> [Dihydrolipoyllysine-residue succinyltransferase] S-succinyldihydrolipoyllysine + CO2 (R01700, EC 1.2.4.2). Catalysed by 2-oxoglutarate dehydrogenase E1 component: OGDHL, 103780514.
5) [Dihydrolipoyllysine-residue succinyltransferase] S-succinyldihydrolipoyllysine <=> Succinyl-CoA + Enzyme N6-(dihydrolipoyl)lysine. Succinyl-CoA + Enzyme N6-(dihydrolipoyl)lysine <=> CoA + [Dihydrolipoyllysine-residue succinyltransferase] S-succinyldihydrolipoyllysine (R02570, EC 2.3.1.61). Catalysed by 2-oxoglutarate dehydrogenase E2 component (dihydrolipoamide succinyltransferase): DLST (103768682).
6) Enzyme N6-(dihydrolipoyl)lysine <=> Enzyme N6-(lipoyl)lysine. Reaction R07618 (DLD), as in step 4 of module M00307.
7) Succinyl-CoA <=> Succinate. GTP + Succinate + CoA <=> GDP + Orthophosphate + Succinyl-CoA (R00432, EC 6.2.1.4). Catalysed by succinyl-CoA synthetase alpha subunit: SUCLG1 (103769384); succinyl-CoA synthetase beta subunit: SUCLG2 (103777190), SUCLA2 (103779461). Alternatively: ITP + Succinate + CoA <=> IDP + Orthophosphate + Succinyl-CoA (R00727, EC 6.2.1.4). Catalysed by succinyl-CoA synthetase alpha subunit: SUCLG1; succinyl-CoA synthetase beta subunit: SUCLG2, SUCLA2.
8) Succinate <=> Fumarate. Quinone + Succinate <=> Hydroquinone + Fumarate (R02164, EC 1.3.5.1). Catalysed by succinate dehydrogenase (ubiquinone) flavoprotein subunit: SDHA (103768009); succinate dehydrogenase (ubiquinone) iron-sulfur subunit: SDHB (103781469); succinate dehydrogenase (ubiquinone) membrane anchor subunit: SDHD (103779947).
9) Fumarate <=> (S)-Malate. (S)-Malate <=> Fumarate + H2O (R01082, EC 4.2.1.2). Catalysed by fumarate hydratase, class II: FH (103771704).
10) (S)-Malate <=> Oxaloacetate. (S)-Malate + NAD+ <=> Oxaloacetate + NADH + H+ (R00342, EC 1.1.1.37). Catalysed by malate dehydrogenase: MDH1 (103768193); malate dehydrogenase: MDH2 (103777056).

Further reactions
* Acetyl-CoA + Oxaloacetate <=> Citrate. ATP + Citrate + CoA <=> ADP + Orthophosphate + Acetyl-CoA + Oxaloacetate (R00352, EC 2.3.3.8). Catalysed by ATP citrate (pro-S)-lyase: ACLY (103769744).
* Oxaloacetate => Phosphoenolpyruvate. GTP + Oxaloacetate <=> GDP + Phosphoenolpyruvate + CO2 (R00431, EC 4.1.1.32). Catalysed by phosphoenolpyruvate carboxykinase (GTP): PCK1 (103782419).
* Oxaloacetate => Phosphoenolpyruvate. ITP + Oxaloacetate <=> IDP + Phosphoenolpyruvate + CO2 (R00726, EC 4.1.1.32). Catalysed by phosphoenolpyruvate carboxykinase (GTP): PCK1.

Other genes on the map
* PDHX (103778027): pyruvate dehydrogenase protein X component, mitochondrial [K13997]

Modules complete in this genome
* Gluconeogenesis, oxaloacetate => fructose-6P (M00003)
* Pyruvate oxidation, pyruvate => acetyl-CoA (M00307)
